# Cytoskeleton organisation > microfilament network > actin polymerisation > Arp2/3 actin polymerization initiation complex > component ArpC4

Organism: Lactuca sativa
Source: MapMan bin assignment (PLAZA 5.0)

Genes assigned to this bin (1):
- Lsat_1_v5_gn_1_72060

Identifier: 20.2.2.1.6
Parent bin: Cytoskeleton organisation > microfilament network > actin polymerisation > Arp2/3 actin polymerization initiation complex
